MapMan bin: Amino acid metabolism > degradation > arginine > arginase
Species: Triticum dicoccoides
Database: MapMan bin assignment (PLAZA 5.0)
Identifier: 4.2.1.1
Parent bin: Amino acid metabolism > degradation > arginine

Genes assigned to this bin (2):
- LOC119361864 (arginase 1, mitochondrial)
- TRIDC2AG003770
